N-acetylneuraminate degradation in Pelagibacterium luteolum

Class: Amino-sugar metabolism. Proteins placed by automatic annotation (unreviewed entries).

Sub-pathway: D-fructose 6-phosphate from N-acetylneuraminate
Step 3 of 5: N-acylglucosamine-6-phosphate 2-epimerase (EC 5.1.3.9). Genes: SAMN04487974_11661 (A0A1G7YYF1)
  an N-acyl-D-glucosamine 6-phosphate = an N-acyl-D-mannosamine 6-phosphate [RHEA:23932]
